# Terpenoid backbone biosynthesis - Janthinobacterium lividum
KEGG pathway jlv00900
Organism: Janthinobacterium lividum (Prokaryotes > Bacteria > Betaproteobacteria > Janthinobacterium)
The steps and any description are KEGG's general ones. This genome's genes are matched to them by orthology.
Class: Metabolism > Metabolism of terpenoids and polyketides

[C5 isoprenoid biosynthesis, non-mevalonate pathway (module M00096, partly present)]
1. D-Glyceraldehyde 3-phosphate + Pyruvate <=> 1-Deoxy-D-xylulose 5-phosphate. Pyruvate + D-Glyceraldehyde 3-phosphate <=> 1-Deoxy-D-xylulose 5-phosphate + CO2 (R05636, EC 2.2.1.7). Catalysed by 1-deoxy-D-xylulose-5-phosphate synthase: dxs (G3257_05345).
2. 1-Deoxy-D-xylulose 5-phosphate => 2-C-Methyl-D-erythritol 4-phosphate. 2-C-Methyl-D-erythritol 4-phosphate + NADP+ <=> 1-Deoxy-D-xylulose 5-phosphate + NADPH + H+ (R05688, EC 1.1.1.267). Catalysed by 1-deoxy-D-xylulose-5-phosphate reductoisomerase: G3257_13715.
3. 2-C-Methyl-D-erythritol 4-phosphate => 4-(Cytidine 5'-diphospho)-2-C-methyl-D-erythritol. 2-C-Methyl-D-erythritol 4-phosphate + CTP <=> 4-(Cytidine 5'-diphospho)-2-C-methyl-D-erythritol + Diphosphate (R05633, EC 2.7.7.60). Catalysed by 2-C-methyl-D-erythritol 4-phosphate cytidylyltransferase: G3257_21280.
4. 4-(Cytidine 5'-diphospho)-2-C-methyl-D-erythritol => 2-Phospho-4-(cytidine 5'-diphospho)-2-C-methyl-D-erythritol. 4-(Cytidine 5'-diphospho)-2-C-methyl-D-erythritol + ATP <=> 2-Phospho-4-(cytidine 5'-diphospho)-2-C-methyl-D-erythritol + ADP (R05634, EC 2.7.1.148). Catalysed by 4-diphosphocytidyl-2-C-methyl-D-erythritol kinase: ispE (G3257_03395).
5. 2-Phospho-4-(cytidine 5'-diphospho)-2-C-methyl-D-erythritol => 2-C-Methyl-D-erythritol 2,4-cyclodiphosphate. 2-Phospho-4-(cytidine 5'-diphospho)-2-C-methyl-D-erythritol <=> 2-C-Methyl-D-erythritol 2,4-cyclodiphosphate + CMP (R05637, EC 4.6.1.12). Catalysed by 2-C-methyl-D-erythritol 2,4-cyclodiphosphate synthase: G3257_21275.
6. 2-C-Methyl-D-erythritol 2,4-cyclodiphosphate => 1-Hydroxy-2-methyl-2-butenyl 4-diphosphate. 2-C-Methyl-D-erythritol 2,4-cyclodiphosphate + 2 Reduced ferredoxin <=> 1-Hydroxy-2-methyl-2-butenyl 4-diphosphate + H2O + 2 Oxidized ferredoxin (R08689, EC 1.17.7.1). Catalysed by (E)-4-hydroxy-3-methylbut-2-enyl-diphosphate synthase: ispG (G3257_21955). Alternatively: 1-Hydroxy-2-methyl-2-butenyl 4-diphosphate + H2O + Oxidized flavodoxin <=> 2-C-Methyl-D-erythritol 2,4-cyclodiphosphate + Reduced flavodoxin (R10859, EC 1.17.7.3). Catalysed by (E)-4-hydroxy-3-methylbut-2-enyl-diphosphate synthase: ispG.
7. 1-Hydroxy-2-methyl-2-butenyl 4-diphosphate => Isopentenyl diphosphate. 1-Hydroxy-2-methyl-2-butenyl 4-diphosphate + 2 Reduced ferredoxin + 2 H+ <=> Isopentenyl diphosphate + 2 Oxidized ferredoxin + H2O (R05884, EC 1.17.7.4). Catalysed by 4-hydroxy-3-methylbut-2-en-1-yl diphosphate reductase: ispH (G3257_24095).
8. Isopentenyl diphosphate <=> Dimethylallyl diphosphate. Reaction R01123. No gene is listed for this step.

[C10-C20 isoprenoid biosynthesis, bacteria (module M00364, partly present)]
1. Dimethylallyl diphosphate + Isopentenyl diphosphate => Geranyl diphosphate. Dimethylallyl diphosphate + Isopentenyl diphosphate <=> Diphosphate + Geranyl diphosphate (R01658, EC 2.5.1.1). Catalysed by farnesyl diphosphate synthase: G3257_05340.
2. Geranyl diphosphate + Isopentenyl diphosphate => trans,trans-Farnesyl diphosphate. Geranyl diphosphate + Isopentenyl diphosphate <=> Diphosphate + trans,trans-Farnesyl diphosphate (R02003, EC 2.5.1.10). Catalysed by farnesyl diphosphate synthase: G3257_05340.
3. trans,trans-Farnesyl diphosphate + Isopentenyl diphosphate => Geranylgeranyl diphosphate. Reaction R02061. No gene is listed for this step.

[Further reactions]
Acetyl-CoA <=> Acetoacetyl-CoA. 2 Acetyl-CoA <=> CoA + Acetoacetyl-CoA (R00238, EC 2.3.1.16, 2.3.1.9). Catalysed by acetyl-CoA C-acetyltransferase: G3257_00760, G3257_02025; acetyl-CoA acyltransferase: G3257_16510.
trans-Anhydromevalonate 5-phosphate => Isopentenyl phosphate. trans-Anhydromevalonate 5-phosphate <=> Isopentenyl phosphate + CO2 (R12895, EC 4.1.1.126). Catalysed by flavin prenyltransferase: G3257_00730.
1-Hydroxy-2-methyl-2-butenyl 4-diphosphate => Dimethylallyl diphosphate. Dimethylallyl diphosphate + 2 Oxidized ferredoxin + H2O <=> 1-Hydroxy-2-methyl-2-butenyl 4-diphosphate + 2 Reduced ferredoxin + 2 H+ (R08210, EC 1.17.7.4). Catalysed by 4-hydroxy-3-methylbut-2-en-1-yl diphosphate reductase: ispH.
trans,trans-Farnesyl diphosphate => di-trans,poly-cis-Undecaprenyl diphosphate. trans,trans-Farnesyl diphosphate + 8 Isopentenyl diphosphate <=> di-trans,poly-cis-Undecaprenyl diphosphate + 8 Diphosphate (R06447, EC 2.5.1.31). Catalysed by undecaprenyl diphosphate synthase: uppS (G3257_13705).
trans,trans-Farnesyl diphosphate => all-trans-Octaprenyl diphosphate. trans,trans-Farnesyl diphosphate + 5 Isopentenyl diphosphate <=> all-trans-Octaprenyl diphosphate + 5 Diphosphate (R09248, EC 2.5.1.90). Catalysed by octaprenyl-diphosphate synthase: ispB (G3257_06420).
S-Farnesyl protein => Protein C-terminal S-farnesyl-L-cysteine. S-Farnesyl protein + H2O <=> Protein C-terminal S-farnesyl-L-cysteine + Peptide (R09845, EC 3.4.24.84). Catalysed by STE24 endopeptidase: G3257_08785.
